Plxdc1
Organism: Rattus norvegicus

Ligands in cell-cell communication lists:
- Serpinf1: listed by ConnectomeDB2025; inferred from the human pair; PMID 25535841